# Ascorbate and aldarate metabolism - Mizuhopecten yessoensis (Yesso scallop)
KEGG pathway myi00053
Organism: Mizuhopecten yessoensis (Yesso scallop) (Eukaryotes > Animals > other Protostomes > Mollusks)
Genes are placed on KEGG's reference pathway by orthology. The organism may not use every step.
Class: Metabolism > Carbohydrate metabolism

## Ascorbate biosynthesis, animals, glucose-1P => ascorbate (module M00129, partly present)
1. D-Glucose 1-phosphate => UDP-glucose. UTP + D-Glucose 1-phosphate <=> Diphosphate + UDP-glucose (R00289, EC 2.7.7.9). Catalysed by UTP--glucose-1-phosphate uridylyltransferase: 110441408.
2. UDP-glucose => UDP-glucuronate. UDP-glucose + H2O + 2 NAD+ <=> UDP-glucuronate + 2 NADH + 2 H+ (R00286, EC 1.1.1.22). Catalysed by UDPglucose 6-dehydrogenase: 110458657.
3. UDP-glucuronate <=> beta-D-Glucuronoside. UDP-glucuronate + ROH <=> UDP + beta-D-Glucuronoside (R01383, EC 2.4.1.17). Catalysed by glucuronosyltransferase: 110459832, 110455290, 110455291.
4. beta-D-Glucuronoside => D-Glucuronate. H2O + beta-D-Glucuronoside <=> D-Glucuronate + Alcohol (R01478, EC 3.2.1.31). Catalysed by beta-glucuronidase: 110453327, 110464057.
5. D-Glucuronate <=> L-Gulonate. L-Gulonate + NADP+ <=> D-Glucuronate + NADPH + H+ (R01481, EC 1.1.1.2). Catalysed by alcohol dehydrogenase (NADP+): 110455981.
6. L-Gulonate <=> L-Gulono-1,4-lactone. L-Gulono-1,4-lactone + H2O <=> L-Gulonate (R02933, EC 3.1.1.17). Catalysed by gluconolactonase: 110443273, 110461017, 110452194, 110452195, 110452197, 110452201, 110440692.
7. L-Gulono-1,4-lactone => Ascorbate. Reaction R03184 then R00647 or R10053. No gene is listed for this step.

## Further reactions
- myo-Inositol => D-Glucuronate. myo-Inositol + Oxygen <=> D-Glucuronate + H2O (R01184, EC 1.13.99.1). Catalysed by inositol oxygenase: 110448643, 110442200.
- UDP-glucuronate => D-Glucuronate. UDP-glucuronate + H2O <=> UDP + D-Glucuronate (R08615, EC 2.4.1.17). Catalysed by glucuronosyltransferase: 110459832, 110455290, 110455291.
- D-Glucuronolactone <=> D-Glucarate. D-Glucuronolactone + NAD+ + 2 H2O <=> D-Glucarate + NADH + H+ (R02957, EC 1.2.1.3). Catalysed by aldehyde dehydrogenase (NAD+): 110445647, 110442994, 110454302, 110458028, 110458317; aldehyde dehydrogenase family 9 member A1: 110463364; aldehyde dehydrogenase family 7 member A1: 110455019.
- 2,5-Dioxopentanoate <=> 2-Oxoglutarate. 2,5-Dioxopentanoate + NADP+ + H2O <=> 2-Oxoglutarate + NADPH + H+ (R00264, EC 1.2.1.3). Catalysed by aldehyde dehydrogenase (NAD+): 110445647, 110442994, 110454302, 110458028, 110458317.
- Dehydroascorbate <=> Ascorbate. Dehydroascorbate + 2 Glutathione <=> Glutathione disulfide + Ascorbate (R01108, EC 1.8.5.1). Catalysed by glutathione dehydrogenase/transferase: 110441083.
